Fatty acid biosynthesis in Pseudozyma flocculosa

Class: Lipid metabolism. Proteins placed by automatic annotation (unreviewed entries).

Member: very-long-chain (3R)-3-hydroxyacyl-CoA dehydratase (EC 4.2.1.134). Genes: PSFLO_00664 (A0A5C3ESA4)
  a very-long-chain (3R)-3-hydroxyacyl-CoA = a very-long-chain (2E)-enoyl-CoA + H2O [RHEA:45812]
Member: very-long-chain 3-oxoacyl-CoA reductase (EC 1.1.1.330). Genes: PSFLO_06376 (A0A5C3F8V6)
  a very-long-chain (3R)-3-hydroxyacyl-CoA + NADP(+) = a very-long-chain 3-oxoacyl-CoA + NADPH + H(+) [RHEA:48680]
